L-leucine degradation in Gossypium hirsutum

Class: Amino-acid degradation. Proteins placed by automatic annotation (unreviewed entries).

Sub-pathway: (S)-3-hydroxy-3-methylglutaryl-CoA from 3-isovaleryl-CoA
Step 2 of 3: methylcrotonoyl-CoA carboxylase (EC 6.4.1.4). Genes: LOC107938005 (A0A1U8MI87)
  3-methylbut-2-enoyl-CoA + hydrogencarbonate + ATP = 3-methyl-(2E)-glutaconyl-CoA + ADP + phosphate + H(+) [RHEA:13589]
